Organism: Eragrostis curvula
Source: MapMan bin assignment (PLAZA 5.0)

Scaffold component (4):
EJB05_30470, EJB05_30471, EJB05_30472, EJB05_33873

Target binding component (13):
EJB05_57346, EJB05_09739, EJB05_08311, EJB05_01461, EJB05_02230, EJB05_21168, EJB05_50524, EJB05_21154, EJB05_28048, EJB05_50516, EJB05_21169, EJB05_57345, EJB05_35237

UBQ-E2-recruiting component RBX1 (2):
EJB05_19697, EJB05_31976

F-BOX substrate adaptor activities (74):
EJB05_00559, EJB05_00560, EJB05_01207, EJB05_02995, EJB05_05582, EJB05_06066, EJB05_06077, EJB05_07336, EJB05_08106, EJB05_08427, EJB05_08672, EJB05_10082, EJB05_10430, EJB05_10431, EJB05_10436, EJB05_10443, EJB05_10452, EJB05_10726, EJB05_11466, EJB05_11785, EJB05_11799, EJB05_16576, EJB05_16615, EJB05_16646, EJB05_17579,
EJB05_17592, EJB05_18217, EJB05_18347, EJB05_18519, EJB05_19320, EJB05_19370, EJB05_20113, EJB05_22226, EJB05_25135, EJB05_26085, EJB05_30013, EJB05_32422, EJB05_32934, EJB05_33293, EJB05_33351, EJB05_35153, EJB05_35163, EJB05_35165, EJB05_35166, EJB05_35168, EJB05_35331, EJB05_35332, EJB05_35335, EJB05_35598, EJB05_36108,
EJB05_36724, EJB05_36871, EJB05_37792, EJB05_37953, EJB05_38831, EJB05_41000, EJB05_41002, EJB05_41868, EJB05_43285, EJB05_45745, EJB05_46042, EJB05_48431, EJB05_48468, EJB05_48469, EJB05_48736, EJB05_48845, EJB05_50006, EJB05_50842, EJB05_51268, EJB05_53428, EJB05_53824, EJB05_53838, EJB05_54169, EJB05_57240

Adaptor exchange factor (2):
EJB05_24458, EJB05_24494

MapMan bin: Protein homeostasis > ubiquitin-proteasome system > ubiquitin-fold protein conjugation > Cullin-based ubiquitylation complexes > SKP1-CUL1-FBX (SCF) E3 ubiquitin ligase complexes
Identifier: 19.2.2.8.1
Parent bin: Protein homeostasis > ubiquitin-proteasome system > ubiquitin-fold protein conjugation > Cullin-based ubiquitylation complexes
Child terms with annotated genes: Protein homeostasis > ubiquitin-proteasome system > ubiquitin-fold protein conjugation > Cullin-based ubiquitylation complexes > SKP1-CUL1-FBX (SCF) E3 ubiquitin ligase complexes > scaffold component CUL1/CUL2 (4); Protein homeostasis > ubiquitin-proteasome system > ubiquitin-fold protein conjugation > Cullin-based ubiquitylation complexes > SKP1-CUL1-FBX (SCF) E3 ubiquitin ligase complexes > target protein binding component SKP1/ASK1 (13); Protein homeostasis > ubiquitin-proteasome system > ubiquitin-fold protein conjugation > Cullin-based ubiquitylation complexes > SKP1-CUL1-FBX (SCF) E3 ubiquitin ligase complexes > UBQ-E2-recruiting component RBX1 (2); Protein homeostasis > ubiquitin-proteasome system > ubiquitin-fold protein conjugation > Cullin-based ubiquitylation complexes > SKP1-CUL1-FBX (SCF) E3 ubiquitin ligase complexes > F-BOX substrate adaptor activities (74); Protein homeostasis > ubiquitin-proteasome system > ubiquitin-fold protein conjugation > Cullin-based ubiquitylation complexes > SKP1-CUL1-FBX (SCF) E3 ubiquitin ligase complexes > adaptor protein exchange factor (CAND1) (2)
